Cellular respiration > tricarboxylic acid cycle > succinate dehydrogenase complex > assembly
Arabidopsis thaliana, MapMan bin assignment (PLAZA 5.0)

Identifier: 2.3.6.2
Parent bin: Cellular respiration > tricarboxylic acid cycle > succinate dehydrogenase complex
Child terms with annotated genes: Cellular respiration > tricarboxylic acid cycle > succinate dehydrogenase complex > assembly > flavinylation factor (SDHAF2) (1); Cellular respiration > tricarboxylic acid cycle > succinate dehydrogenase complex > assembly > assembly factor (SDHAF4) (1)

Cellular respiration > tricarboxylic acid cycle > succinate dehydrogenase complex > assembly > flavinylation factor (SDHAF2) (1):
- SDHAF2 (succinate dehydrogenase assembly factor)

Cellular respiration > tricarboxylic acid cycle > succinate dehydrogenase complex > assembly > assembly factor (SDHAF4) (1):
AT5G67490
